L-isoleucine biosynthesis in Ustilago hordei

Class: Amino-acid biosynthesis. Proteins placed by automatic annotation (unreviewed entries).

Sub-pathway: 2-oxobutanoate from L-threonine
Step 1 of 1: threonine ammonia-lyase (EC 4.3.1.19). Genes: UHOR_03046 (I2FRM1)
  L-threonine = 2-oxobutanoate + NH4(+) [RHEA:22108]

Sub-pathway: L-isoleucine from 2-oxobutanoate
Step 1 of 4: acetolactate synthase (EC 2.2.1.6). Genes: UHOR_05043 (I2FYF0)
  2 pyruvate + H(+) = (2S)-2-acetolactate + CO2 [RHEA:25249]
Step 3 of 4: dihydroxy-acid dehydratase (EC 4.2.1.9). Genes: UHOR_07441 (I2FRD4), UHOR_04683 (I2G077)
  (2R,3R)-2,3-dihydroxy-3-methylpentanoate = (S)-3-methyl-2-oxopentanoate + H2O [RHEA:27694]
  (2R)-2,3-dihydroxy-3-methylbutanoate = 3-methyl-2-oxobutanoate + H2O [RHEA:24809]

Not placed at a step:
Other members. Genes: UHOR_07589 (I2FQL5), UHOR_07189 (I2FTD9)
